# Naphthalene degradation - Vibrio furnissii
KEGG pathway vfu00626
Organism: Vibrio furnissii (Prokaryotes > Bacteria > other Gammaproteobacteria > Vibrio)
Genes are placed on KEGG's reference pathway by orthology. The organism may not use every step.
Class: Metabolism > Xenobiotics biodegradation and metabolism

## Reactions
1-Hydroxymethylnaphthalene => 1-Naphthaldehyde. 1-Hydroxymethylnaphthalene + NAD+ <=> 1-Naphthaldehyde + NADH + H+ (R06917, EC 1.1.1.1). Catalysed by S-(hydroxymethyl)glutathione dehydrogenase / alcohol dehydrogenase: vfu_A02719; acetaldehyde dehydrogenase / alcohol dehydrogenase: vfu_A01296; alcohol dehydrogenase: vfu_B01416.
(2-Naphthyl)methanol => 2-Naphthaldehyde. (2-Naphthyl)methanol + NAD+ <=> 2-Naphthaldehyde + NADH + H+ (R06927, EC 1.1.1.1). Catalysed by S-(hydroxymethyl)glutathione dehydrogenase / alcohol dehydrogenase: vfu_A02719; acetaldehyde dehydrogenase / alcohol dehydrogenase: vfu_A01296; alcohol dehydrogenase: vfu_B01416.
